Urate degradation in Austrofundulus limnaeus

Class: Purine metabolism. Proteins placed by automatic annotation (unreviewed entries).

Sub-pathway: (S)-allantoin from urate
Step 1 of 3: factor independent urate hydroxylase (EC 1.7.3.3). Genes: uox (A0A2I4AJG2)
  urate + O2 + H2O = 5-hydroxyisourate + H2O2 [RHEA:21368]
Step 3 of 3: 2-oxo-4-hydroxy-4-carboxy-5-ureidoimidazoline decarboxylase (EC 4.1.1.97). Genes: urad (A0A2I4AQE4)
  5-hydroxy-2-oxo-4-ureido-2,5-dihydro-1H-imidazole-5-carboxylate + H(+) = (S)-allantoin + CO2 [RHEA:26301]
